Organism: Shinella fusca. Proteins placed by automatic annotation (unreviewed entries).

Sub-pathway: L-homocysteine from S-adenosyl-L-homocysteine
Step 1 of 1: adenosylhomocysteinase (EC 3.13.2.1). Genes: ahcY (HNQ66_003673, A0A7W7YY02)
  S-adenosyl-L-homocysteine + H2O = L-homocysteine + adenosine [RHEA:21708]

Pathway: L-homocysteine biosynthesis (amino-acid biosynthesis) in Shinella fusca.
